Organism: Setaria viridis
Source: MapMan bin assignment (PLAZA 5.0)

Genes assigned to this bin (1):
- LOC117863782 (uncharacterized LOC117863782)

MapMan bin: Photosynthesis > photophosphorylation > chlororespiration > NADH dehydrogenase-like (NDH) complex > assembly and maintenance > assembly factor (CRR9)
Identifier: 1.1.8.1.6.10
Parent bin: Photosynthesis > photophosphorylation > chlororespiration > NADH dehydrogenase-like (NDH) complex > assembly and maintenance
